# Photosynthesis > photophosphorylation > chlororespiration > NADH dehydrogenase-like (NDH) complex

Organism: Zea mays
Source: MapMan bin assignment (PLAZA 5.0)

Photosynthesis > photophosphorylation > chlororespiration > NADH dehydrogenase-like (NDH) complex > subcomplex A (10):
LOC100277231, LOC100277720, LOC103636267, ndhK, ndhL_0, Zm00001eb039090, Zm00001eb039120, Zm00001eb145680, Zm00001eb427570, Zm00001eb435410

Photosynthesis > photophosphorylation > chlororespiration > NADH dehydrogenase-like (NDH) complex > subcomplex B (8):
LOC100216780 LOC100273459 LOC100274305 LOC100275158 LOC100276619 LOC100278292 LOC103653300 Zm00001eb105200

Photosynthesis > photophosphorylation > chlororespiration > NADH dehydrogenase-like (NDH) complex > lumen subcomplex L (6):
- LOC100217145 (uncharacterized LOC100217145)
- LOC100273120 (oxygen evolving enhancer protein 3 containing protein)
- LOC100282887 (peptidyl-prolyl cis-trans isomerase)
- LOC103627333 (photosynthetic NDH subunit of lumenal location 2, chloroplastic)
- LOC103629299 (photosynthetic NDH subunit of lumenal location 5, chloroplastic)
- LOC103634474 (photosynthetic NDH subunit of lumenal location 1, chloroplastic)

Photosynthesis > photophosphorylation > chlororespiration > NADH dehydrogenase-like (NDH) complex > electron donor-binding subcomplex E (5):
LOC100282476, LOC100275810, LOC100278234, LOC103640914, LOC100276340

Photosynthesis > photophosphorylation > chlororespiration > NADH dehydrogenase-like (NDH) complex > assembly and maintenance (15):
- LOC100274094 (uncharacterized LOC100274094)
- LOC100275650 (uncharacterized LOC100275650)
- LOC100275885 (putative NAD(P)H dehydrogenase subunit CRR3 chloroplastic)
- LOC100277223 (DUF3148 family protein)
- LOC100277891 (Pentatricopeptide repeat-containing protein)
- LOC100280498 (ruBisCO large subunit-binding protein subunit beta)
- LOC100281701 (RuBisCO large subunit-binding protein subunit alpha)
- LOC100284607 (uncharacterized LOC100284607)
- LOC103629384 (ruBisCO large subunit-binding protein subunit beta, chloroplastic)
- LOC103630297 (ruBisCO large subunit-binding protein subunit alpha, chloroplastic)
- LOC103633537 (ruBisCO large subunit-binding protein subunit beta, chloroplastic)
- LOC103644004 (protein NDH-DEPENDENT CYCLIC ELECTRON FLOW 5)
- LOC103646199 (psbQ-like protein 3, chloroplastic)
- LOC103651360 (Potassium/sodium hyperpolarization-activated cyclic nucleotide-gated channel 1)
- LOC542185 (RuBisCO large subunit-binding protein subunit beta, chloroplastic)

Identifier: 1.1.8.1
Parent bin: Photosynthesis > photophosphorylation > chlororespiration
Child terms with annotated genes: Photosynthesis > photophosphorylation > chlororespiration > NADH dehydrogenase-like (NDH) complex > subcomplex A (10); Photosynthesis > photophosphorylation > chlororespiration > NADH dehydrogenase-like (NDH) complex > subcomplex B (8); Photosynthesis > photophosphorylation > chlororespiration > NADH dehydrogenase-like (NDH) complex > lumen subcomplex L (6); Photosynthesis > photophosphorylation > chlororespiration > NADH dehydrogenase-like (NDH) complex > electron donor-binding subcomplex E (5); Photosynthesis > photophosphorylation > chlororespiration > NADH dehydrogenase-like (NDH) complex > assembly and maintenance (15)
